1,6-anhydro-N-acetylmuramate degradation in Streptomyces coryli

Class: Amino-sugar metabolism. Proteins placed by automatic annotation (unreviewed entries).

Member: anhydro-N-acetylmuramic acid kinase (EC 2.7.1.170). Genes: anmK (G5C51_12960, A0A6G4TXV2)
  1,6-anhydro-N-acetyl-beta-muramate + ATP + H2O = N-acetyl-D-muramate 6-phosphate + ADP + H(+) [RHEA:24952]
